CTP biosynthesis via de novo pathway in Cryobacterium cryoconiti

Class: Pyrimidine metabolism. Proteins placed by automatic annotation (unreviewed entries).

Sub-pathway: UDP from UMP (UMPK route)
Step 1 of 1: UMP kinase (EC 2.7.4.22). Genes: pyrH (E3T49_13635, A0A4Y8JT10)
  UMP + ATP = UDP + ADP [RHEA:24400]

Sub-pathway: CTP from UDP
Step 2 of 2: CTP synthase (glutamine hydrolyzing) (EC 6.3.4.2). Genes: pyrG (E3T49_00035, A0A4Y8K0Y9)
  UTP + L-glutamine + ATP + H2O = CTP + L-glutamate + ADP + phosphate + 2 H(+) [RHEA:26426]
  L-glutamine + H2O = L-glutamate + NH4(+) [RHEA:15889]
  UTP + NH4(+) + ATP = CTP + ADP + phosphate + 2 H(+) [RHEA:16597]
